Spdya
Organism: Mus musculus (translated from human by orthology)
Modification: phosphorylation
Evidence: text mining, prediction, high-throughput screens or automatic expansion of pathway diagrams; not curated as such by hand; the effect may be indirect
Protein name: Speedy protein A

Proteins and sites reported downstream:
- Cdkn1b: Thr187 [REACH; PMID 24037419]